A KEGG organism pathway
Organism: Anastrepha ludens (Mexican fruit fly) (Eukaryotes > Animals > Insects > Diptera)
Genes are placed on KEGG's reference pathway by orthology. The organism may not use every step.

## Genes
  Chc (128858924): clathrin heavy chain [K04646]
  AP-2alpha (128862735): AP-2 complex subunit alpha [K11824]
  AP-2mu (128855279): AP-2 complex subunit mu [K11826]
  AP-2sigma (128855404): AP-2 complex subunit sigma [K11827]
  garnet (128856913): AP-3 complex subunit delta [K12396]
  rb (128858820): AP-3 complex subunit beta-2 [K12397]
  carmine (128857070): AP-3 complex subunit mu-2 [K12398]
  or (128865817): AP-3 complex subunit sigma-1 [K12399]
  Blos1 (128867680): biogenesis of lysosome-related organelles complex 1 subunit 1 [K20185]
  Blos2 (128861526): biogenesis of lysosome-related organelles complex 1 subunit 2 [K16750]
  Blos3 (128860790): biogenesis of lysosome-related organelles complex 1 subunit 3 isoform X1 [K20186]
  Blos4 (128862593): biogenesis of lysosome-related organelles complex 1 subunit 4 [K08366]
  Muted (128858941): biogenesis of lysosome-related organelles complex 1 subunit 5 [K20187]
  Pldn (128860098): biogenesis of lysosome-related organelles complex 1 subunit 6 [K20188]
  Snapin (128863759): SNAPIN protein homolog [K20002]
  Dysb (128856393): dysbindin protein homolog [K20189]
  Snap29 (128867641): synaptosomal-associated protein 29 [K08509]
  Syx17 (128861211): syntaxin-17 [K08491]
  128855073: formylglycine-generating enzyme [K13444; EC 1.8.3.7]
  Gnptab (128867603): N-acetylglucosamine-1-phosphotransferase subunits alpha/beta isoform X1 [K08239; EC 2.7.8.17]
  Lerp (128871971): cation-independent mannose-6-phosphate receptor [K06564]
  AP-1gamma (128857151): AP-1 complex subunit gamma-1 isoform X1 [K12391]
  AP-1-2beta (128859130): AP-1 complex subunit beta-1 [K12392]
  AP-1mu (128863847): AP-1 complex subunit mu-1 [K12393]
  AP-1sigma (128856106): AP-1 complex subunit sigma-2 isoform X1 [K12394]
  Gga (128856935): ADP-ribosylation factor-binding protein GGA1 [K12404]
  128868592: uncharacterized protein LOC128868592 [K19026]
  Sptz (128857109): zinc finger FYVE domain-containing protein 26 homolog [K19027]
  Cln3 (128860192): battenin [K12389]
  Vps29 (128865056): vacuolar protein sorting-associated protein 29 [K18467]
  Vps35 (128868747): vacuolar protein sorting-associated protein 35 isoform X1 [K18468]
  Vps26 (128859086): vacuolar protein sorting-associated protein 26 [K18466]
  Rab7 (128855901): ras-related protein rab7 [K07897; EC 3.6.5.2]
  Plekhm1 (128866004): uncharacterized protein LOC128866004 [K23282]
  128863000: V-type proton ATPase catalytic subunit A [K02145; EC 7.1.2.2]
  128863551: V-type proton ATPase catalytic subunit A [K02145; EC 7.1.2.2]
  128864283: V-type proton ATPase catalytic subunit A-like [K02145; EC 7.1.2.2]
  Vha55 (128854817): V-type proton ATPase subunit B [K02147]
  Vha44 (128868205): V-type proton ATPase subunit C isoform X1 [K02148]
  Vha36-3 (128859074): V-type proton ATPase subunit D 1 [K02149]
  128860642: V-type proton ATPase subunit D 2-like [K02149]
  Vha26 (128871566): V-type proton ATPase subunit E [K02150]
  Vha14-1 (128866633): V-type proton ATPase subunit F 1 [K02151]
  128866779: V-type proton ATPase subunit F-like [K02151]
  Vha13 (128856938): V-type proton ATPase subunit G [K02152]
  128859017: V-type proton ATPase subunit G-like [K02152]
  128861903: probable V-type proton ATPase subunit G [K02152]
  VhaSFD (128865255): V-type proton ATPase subunit H isoform X1 [K02144]
  Vha100-1 (128855328): V-type proton ATPase 116 kDa subunit a 1 isoform X1 [K02154]
  128856048: V-type proton ATPase 116 kDa subunit a 1-like [K02154]
  128856049: V-type proton ATPase 116 kDa subunit a 1-like [K02154]
  128856050: V-type proton ATPase 116 kDa subunit a1-like [K02154]
  128864299: V-type proton ATPase 116 kDa subunit a 1-like [K02154]
  Vha100-3 (128867770): V-type proton ATPase 116 kDa subunit a 1 [K02154]
  VhaPPA1-1 (128870584): V-type proton ATPase 21 kDa proteolipid subunit c'' [K03661]
  Vha16-1 (128868111): V-type proton ATPase 16 kDa proteolipid subunit c [K02155]
  VhaAC39-1 (128857013): V-type proton ATPase subunit d 1 [K02146]
  VhaM9.7-a (128857357): V-type proton ATPase subunit e [K02153]
  VhaM9.7-b (128862207): V-type proton ATPase subunit e [K02153]
  128864552: V-type proton ATPase subunit S1-like [K03662]
  VhaAC45 (128867497): V-type proton ATPase subunit S1 [K03662]
  Rbcn-3A (128858552): dmX-like protein 2 isoform X1 [K24155]
  128858026: protein rogdi-like isoform X1 [K24628]
  rogdi (128859876): protein rogdi [K24628]
  Rbcn-3B (128858345): WD repeat-containing protein 7 [K24738]
  mtd (128871750): nuclear receptor coactivator 7 isoform X1 [K25442]
  128865174: lysosome-associated membrane glycoprotein 1-like [K06528]
  128860732: lysosome-associated membrane glycoprotein 5 [K28774]
  128863073: CD63 antigen [K06497]
  128864401: CD63 antigen [K06497]
  128866368: 23 kDa integral membrane protein-like [K06497]
  128866989: CD63 antigen-like [K06497]
  128868420: 23 kDa integral membrane protein [K06497]
  128868812: CD63 antigen [K06497]
  128868814: 23 kDa integral membrane protein-like [K06497]
  Vamp7 (128858289): vesicle-associated membrane protein 7 [K08515]
  Arl8 (128855693): ADP-ribosylation factor-like protein 8 [K07955]
  Vps11 (128863776): vacuolar protein sorting-associated protein 11 homolog [K20179]
  Vps16A (128854743): vacuolar protein sorting-associated protein 16 homolog [K20180]
  dor (128858113): vacuolar protein sorting-associated protein 18 homolog [K20181]
  car (128856531): vacuolar protein sorting-associated protein 33A [K20182]
  Vps39 (128862988): vam6/Vps39-like protein isoform X1 [K20183]
  lt (128865110): vacuolar protein sorting-associated protein 41 homolog isoform X1 [K20184]
  128860437: kxDL motif-containing protein CG10681 [K20818]
  BORCS5 (128857864): BLOC-1-related complex subunit 5 [K20819]
  BORCS6 (128861273): BLOC-1-related complex subunit 6 [K20820]
  BORCS7 (128866173): uncharacterized protein LOC128866173 [K20821]
  128863368: BLOC-1-related complex subunit 8 homolog [K20822]
  Tor (128865209): serine/threonine-protein kinase Tor [K07203; EC 2.7.11.1]
  raptor (128858249): regulatory-associated protein of mTOR [K07204]
  Lst8 (128856936): protein LST8 homolog [K08266]
  Tti1 (128855805): uncharacterized protein LOC128855805 [K20403]
  RagA-B (128864410): ras-related GTP-binding protein A [K16185]
  RagC-D (128865688): ras-related GTP-binding protein C [K16186]
  Lamtor1 (128861194): uncharacterized protein LOC128861194 [K20397]
  Lamtor2 (128866784): ragulator complex protein LAMTOR2 homolog [K20398]
  Lamtor3 (128863283): ragulator complex protein LAMTOR3 homolog [K04370]
  Lamtor4 (128861148): ragulator complex protein LAMTOR4 homolog [K20399]
  Lamtor5 (128856487): uncharacterized protein LOC128856487 [K16344]
  128863666: MTOR-associated protein MEAK7 [K27947]
  anchor (128859763): integral membrane protein GPR155 [K28455]
  FIG4 (128863049): polyphosphoinositide phosphatase [K22913; EC 3.1.3.-]
  fab1 (128867710): putative 1-phosphatidylinositol 3-phosphate 5-kinase [K00921; EC 2.7.1.150]
  Hgsnat (128857794): heparan-alpha-glucosaminide N-acetyltransferase [K10532; EC 2.3.1.78]
  128860699: mucolipin-3-like isoform X1 [K04994]
  128866643: lysosomal-associated transmembrane protein 4A [K12387]
  Mvl (128871776): protein Malvolio isoform X1 [K21398]
  Cln7 (128860379): major facilitator superfamily domain-containing protein 8 [K12307]
  ClC-b (128868330): H(+)/Cl(-) exchange transporter 7 [K05016]
  128862059: osteopetrosis-associated transmembrane protein 1 isoform X1 [K23863]
  Npc1b (128858343): NPC intracellular cholesterol transporter 1 homolog 1b [K12385]
  Npc1a (128864458): NPC intracellular cholesterol transporter 1 isoform X1 [K12385]
  128854868: ecdysteroid-regulated 16 kDa protein-like [K13443]
  128854870: ecdysteroid-regulated 16 kDa protein-like [K13443]
  Npc2a (128858860): NPC intracellular cholesterol transporter 2 homolog a [K13443]
  128860406: NPC intracellular cholesterol transporter 2-like [K13443]
  128860444: NPC intracellular cholesterol transporter 2-like [K13443]
  128871984: MD-2-related lipid-recognition protein-like [K13443]
  Vps13 (128868319): intermembrane lipid transfer protein Vps13 [K19525]
  Osbp (128855117): oxysterol-binding protein 1 isoform X1 [K20456]
  128866269: oxysterol-binding protein-related protein 2 [K20174]
  Ent1 (128863768): equilibrative nucleoside transporter 2 [K15014]
  128868110: equilibrative nucleoside transporter 1-like [K15014]
  128871874: equilibrative nucleoside transporter 1-like [K15014]
  128857909: proton-coupled amino acid transporter 1 isoform X1 [K14209]
  128857911: neutral amino acid uniporter 4 [K14209]
  128859782: proton-coupled amino acid transporter-like protein CG1139 [K14209]
  path (128859981): proton-coupled amino acid transporter-like protein pathetic isoform X1 [K14209]
  128860742: proton-coupled amino acid transporter-like protein CG1139 [K14209]
  128861047: proton-coupled amino acid transporter-like protein CG1139 isoform X1 [K14209]
  128861434: proton-coupled amino acid transporter-like protein CG1139 [K14209]
  128865115: proton-coupled amino acid transporter-like protein pathetic [K14209]
  128865678: proton-coupled amino acid transporter-like protein pathetic [K14209]
  128867143: proton-coupled amino acid transporter-like protein CG1139 [K14209]
  128867403: proton-coupled amino acid transporter-like protein CG1139 [K14209]
  Ctns (128855380): cystinosin homolog isoform X1 [K12386]
  MFS10 (128858253): sialin isoform X1 [K12301]
  128866033: putative inorganic phosphate cotransporter [K12301]
  Picot (128868630): putative inorganic phosphate cotransporter isoform X1 [K12301]
  CtsB (128856857): cathepsin B [K01363; EC 3.4.22.1]
  128860393: lysosomal aspartic protease-like [K01379; EC 3.4.23.5]
  128860815: lysosomal aspartic protease-like [K01379; EC 3.4.23.5]
  128860838: lysosomal aspartic protease-like [K01379; EC 3.4.23.5]
  128860934: lysosomal aspartic protease-like [K01379; EC 3.4.23.5]
  128863002: lysosomal aspartic protease-like [K01379; EC 3.4.23.5]
  128863047: lysosomal aspartic protease-like [K01379; EC 3.4.23.5]
  128863432: lysosomal aspartic protease-like [K01379; EC 3.4.23.5]
  128867456: lysosomal aspartic protease [K01379; EC 3.4.23.5]
  128871743: putative cysteine proteinase CG12163 isoform X1 [K01373; EC 3.4.22.41]
  128866758: procathepsin L [K01371; EC 3.4.22.38]
  128855218: procathepsin L-like [K01365; EC 3.4.22.15]
  128868648: cathepsin L [K01365; EC 3.4.22.15]
  128865422: beta-galactosidase [K12309; EC 3.2.1.23]
  128871713: beta-galactosidase [K12309; EC 3.2.1.23]
  128858307: lysosomal acid glucosylceramidase-like [K01201; EC 3.2.1.45]
  128871970: lysosomal acid glucosylceramidase-like [K01201; EC 3.2.1.45]
  128871972: lysosomal acid glucosylceramidase-like [K01201; EC 3.2.1.45]
  128863069: alpha-L-iduronidase [K01217; EC 3.2.1.76]
  128868204: alpha-N-acetylgalactosaminidase [K01204; EC 3.2.1.49]
  Naglu (128863746): alpha-N-acetylglucosaminidase [K01205; EC 3.2.1.50]
  128868311: beta-glucuronidase-like [K01195; EC 3.2.1.31]
  128868312: beta-glucuronidase isoform X1 [K01195; EC 3.2.1.31]
  Fuca (128861859): putative alpha-L-fucosidase [K01206; EC 3.2.1.51]
  Hexo2 (128858301): chitooligosaccharidolytic beta-N-acetylglucosaminidase [K12373; EC 3.2.1.52]
  Hexo1 (128860450): chitooligosaccharidolytic beta-N-acetylglucosaminidase [K12373; EC 3.2.1.52]
  128861052: chitooligosaccharidolytic beta-N-acetylglucosaminidase-like [K12373; EC 3.2.1.52]
  128861287: chitooligosaccharidolytic beta-N-acetylglucosaminidase-like [K12373; EC 3.2.1.52]
  128864306: beta-hexosaminidase subunit beta-like [K12373; EC 3.2.1.52]
  beta-Man (128855863): beta-mannosidase [K01192; EC 3.2.1.25]
  128860501: beta-mannosidase-like [K01192; EC 3.2.1.25]
  LManII (128862886): lysosomal alpha-mannosidase isoform X1 [K12311; EC 3.2.1.24]
  128865221: lysosomal alpha-mannosidase-like [K12311; EC 3.2.1.24]
  128865222: lysosomal alpha-mannosidase-like [K12311; EC 3.2.1.24]
  128860195: arylsulfatase B [K01135; EC 3.1.6.12]
  128865928: arylsulfatase B isoform X1 [K01135; EC 3.1.6.12]
  128859277: N-acetylglucosamine-6-sulfatase-like [K01137; EC 3.1.6.14]
  Ids (128862415): iduronate 2-sulfatase [K01136; EC 3.1.6.13]
  Sgsh (128858653): N-sulphoglucosamine sulphohydrolase [K01565; EC 3.10.1.1]
  128863849: lipase 3-like [K01052; EC 3.1.1.13]
  128866569: lipase 3 [K01052; EC 3.1.1.13]
  128862688: phospholipase A2 group XV-like [K06129; EC 3.1.1.5]
  DNaseII (128858812): deoxyribonuclease-2-alpha [K01158; EC 3.1.22.1]
  Acph-1 (128855926): prostatic acid phosphatase [K14410; EC 3.1.3.2]
  128856018: venom acid phosphatase Acph-1 [K14410; EC 3.1.3.2]
  128865970: sphingomyelin phosphodiesterase isoform X1 [K12350; EC 3.1.4.12]
  128868838: putative N(4)-(beta-N-acetylglucosaminyl)-L-asparaginase GA14866 [K01444; EC 3.5.1.26]
  Sap-r (128855085): prosaposin [K12382]
  Ppt1 (128856597): palmitoyl-protein thioesterase 1 [K01074; EC 3.1.2.22]
  Ppt2 (128863941): lysosomal thioesterase PPT2 homolog [K01074; EC 3.1.2.22]
  128856634
  128856635
  128866114
  128866614
  128866615
  128866842
  128867273

Name of this pathway: Lysosome - Anastrepha ludens (Mexican fruit fly)
KEGG pathway alud04142
Class: Cellular Processes > Transport and catabolism
